Organism: Homo sapiens
Evidence: text mining, prediction, high-throughput screens or automatic expansion of pathway diagrams; not curated as such by hand

Text-mined or predicted regulation:
1. MITF (Microphthalmia-associated transcription factor) regulates transcription of [this gene product] [PAZAR, DoRothEA confidence D; PMID 21258399]
2. Transcription factors without a cited paper, each regulates transcription of [this gene product]: E2F1, E2F6 [ENCODE-proximal]; EGR1 [ENCODE-proximal, PAZAR, DoRothEA confidence D]; MYC [RegNetwork, TRED, DoRothEA confidence D]; SOX2, TFAP2C [PAZAR, DoRothEA confidence D]

Target: AKR7A2
Identifier: O43488
Protein name: Aflatoxin B1 aldehyde reductase member 2